# Phosphotransferase system (PTS) - Nocardioides piscis
KEGG pathway npi02060
Organism: Nocardioides piscis (Prokaryotes > Bacteria > Actinomycetota > Nocardioides)
The steps and any description are KEGG's general ones. This genome's genes are matched to them by orthology.
Class: Environmental Information Processing > Membrane transport

The phosphoenolpyruvate (PEP)-dependent phosphotransferase system (PTS) is a major mechanism used by bacteria for uptake of carbohydrates, particularly hexoses, hexitols, and disaccharides, where the source of energy is from PEP. The PTS consists of two general components, enzyme I (EI) and histidine phosphocarrier protein (HPr), and of membrane-bound sugar specific permeases (enzymes II). Each enzyme II (EII) complex consists of one or two hydrophobic integral membrane domains (domains C and D) and two hydrophilic domains (domains A and B). EII complexes may exist as distinct proteins or as a single multidomain protein. The PTS catalyzes the uptake of carbohydrates and their conversion into their respective phosphoesters during transport. There are four successive phosphoryl transfers in the PTS. Initial autophosphorylation of EI, using PEP as a substrate, is followed by transfer of the phosphoryl group from EI to HPr. EIIA catalyzes the self-phosphoryl transfer from HPr after which the phosphoryl group is transferred to histidine or cysteine residues of EIIB. The sugar is transported through the membrane-bound EIIC and is phosphorylated by the appropriate sugar-specific EIIB.

[Interactions and regulation (reference wiring, genes placed by orthology)]
ptsP activates G7071_17345 [ptsH] by phosphorylation.
G7071_17345 [ptsH] activates G7071_17340 [fruA] by phosphorylation.
G7071_17335 [fruK] is linked to beta-D-Fructose 1,6-bisphosphate (relation type not given).

[Genes]
ptsP (G7071_17325): phosphoenolpyruvate--protein phosphotransferase [K08483; EC 2.7.3.9]
G7071_17345: HPr family phosphocarrier protein [K02784]
G7071_17340: PTS transporter subunit EIIA [K02770; EC 2.7.1.202]
G7071_17335: 1-phosphofructokinase family hexose kinase [K00882; EC 2.7.1.56]
